Pathway: Carbon fixation pathways in prokaryotes - Tenacibaculum jejuense
KEGG pathway tje00720
Organism: Tenacibaculum jejuense (Prokaryotes > Bacteria > Bacteroidota > Tenacibaculum)
Genes are placed on KEGG's reference pathway by orthology. The organism may not use every step.
Class: Metabolism > Energy metabolism

Phosphate acetyltransferase-acetate kinase pathway, acetyl-CoA => acetate (module M00579, complete in this genome)
(1) Acetyl-CoA <=> Acetyl phosphate. Acetyl-CoA + Orthophosphate <=> CoA + Acetyl phosphate (R00230, EC 2.3.1.8). Catalysed by phosphate acetyltransferase: pta (TJEJU_1109).
(2) Acetyl phosphate <=> Acetate. ATP + Acetate <=> ADP + Acetyl phosphate (R00315, EC 2.7.2.1). Catalysed by acetate kinase: ackA (TJEJU_1110).

Reductive citrate cycle (Arnon-Buchanan cycle) (module M00173, partly present)
(1) Acetyl-CoA => Pyruvate. Reaction R01196 or R10866. No gene is listed for this step.
(2) Pyruvate => Phosphoenolpyruvate. Reaction R00199 or R00206. No gene is listed for this step.
(3) Phosphoenolpyruvate => Oxaloacetate. Reaction R00345. No gene is listed for this step.
  Alternative to steps 2-3: Pyruvate => Oxaloacetate. ATP + Pyruvate + HCO3- <=> ADP + Orthophosphate + Oxaloacetate (R00344, EC 6.4.1.1). Catalysed by pyruvate carboxylase: pyc (TJEJU_1622).
(4) Oxaloacetate => (S)-Malate. (S)-Malate + NAD+ <=> Oxaloacetate + NADH + H+ (R00342, EC 1.1.1.37). Catalysed by malate dehydrogenase: mdh (TJEJU_3166).
(5) (S)-Malate <=> Fumarate. (S)-Malate <=> Fumarate + H2O (R01082, EC 4.2.1.2). Catalysed by fumarate hydratase, class II: fumC (TJEJU_1900).
(6) Fumarate <=> Succinate. Quinone + Succinate <=> Hydroquinone + Fumarate (R02164, EC 1.3.5.1). Catalysed by succinate dehydrogenase flavoprotein subunit: TJEJU_4117; succinate dehydrogenase iron-sulfur subunit: TJEJU_4118; succinate dehydrogenase cytochrome b subunit: TJEJU_4116.
(7) Succinate => Succinyl-CoA. ATP + Succinate + CoA <=> ADP + Orthophosphate + Succinyl-CoA (R00405, EC 6.2.1.5). Catalysed by succinyl-CoA synthetase alpha subunit: sucD (TJEJU_2016); succinyl-CoA synthetase beta subunit: sucC (TJEJU_3262).
(8) Succinyl-CoA => 2-Oxoglutarate. Reaction R01197. No gene is listed for this step.
(9) 2-Oxoglutarate => Isocitrate. Isocitrate + NADP+ <=> 2-Oxoglutarate + CO2 + NADPH + H+ (R00267, EC 1.1.1.42). Catalysed by isocitrate dehydrogenase: icd (TJEJU_1642).
(10) Isocitrate => cis-Aconitate. Isocitrate <=> cis-Aconitate + H2O (R01900, EC 4.2.1.3). Catalysed by aconitate hydratase: acnA (TJEJU_2502); aconitate hydratase 2 / 2-methylisocitrate dehydratase: acnB (TJEJU_2503).
(11) cis-Aconitate => Citrate. Citrate <=> cis-Aconitate + H2O (R01325, EC 4.2.1.3). Catalysed by aconitate hydratase: acnA; aconitate hydratase 2 / 2-methylisocitrate dehydratase: acnB.
(12) Citrate => (3S)-Citryl-CoA. Reaction R01322. No gene is listed for this step.
(13) (3S)-Citryl-CoA => Oxaloacetate + Acetyl-CoA. Reaction R00354. No gene is listed for this step.

Further reactions
  Acetyl-CoA => Malonyl-CoA. ATP + Acetyl-CoA + HCO3- <=> ADP + Orthophosphate + Malonyl-CoA (R00742, EC 6.4.1.2). Catalysed by acetyl-CoA carboxylase, biotin carboxylase subunit: accC (TJEJU_0473); acetyl-CoA carboxylase carboxyl transferase subunit alpha: accA (TJEJU_2638); acetyl-CoA carboxylase carboxyl transferase subunit beta: accD (TJEJU_3703); acetyl-CoA carboxylase biotin carboxyl carrier protein: accB (TJEJU_0474).
  (S)-Methylmalonyl-CoA => (R)-Methylmalonyl-CoA. (R)-Methylmalonyl-CoA <=> (S)-Methylmalonyl-CoA (R02765, EC 5.1.99.1). Catalysed by methylmalonyl-CoA/ethylmalonyl-CoA epimerase: TJEJU_0522.
  (R)-Methylmalonyl-CoA <=> Succinyl-CoA (R00833, EC 5.4.99.2). Catalysed by methylmalonyl-CoA mutase: yliK (TJEJU_1180), mutA (TJEJU_1183).
  Acetoacetyl-CoA => Acetyl-CoA. 2 Acetyl-CoA <=> CoA + Acetoacetyl-CoA (R00238, EC 2.3.1.9). Catalysed by acetyl-CoA C-acetyltransferase: thlA (TJEJU_3003).
  10-Formyltetrahydrofolate => 5,10-Methenyltetrahydrofolate. 5,10-Methenyltetrahydrofolate + H2O <=> 10-Formyltetrahydrofolate + H+ (R01655, EC 3.5.4.9). Catalysed by methylenetetrahydrofolate dehydrogenase (NADP+) / methenyltetrahydrofolate cyclohydrolase: folD (TJEJU_2438).
  5,10-Methenyltetrahydrofolate => 5,10-Methylenetetrahydrofolate. 5,10-Methylenetetrahydrofolate + NADP+ <=> 5,10-Methenyltetrahydrofolate + NADPH (R01220, EC 1.5.1.5). Catalysed by methylenetetrahydrofolate dehydrogenase (NADP+) / methenyltetrahydrofolate cyclohydrolase: folD.
  5,10-Methylenetetrahydrofolate => 5-Methyltetrahydrofolate. 5-Methyltetrahydrofolate + NAD+ <=> 5,10-Methylenetetrahydrofolate + NADH + H+ (R07168, EC 1.5.1.54). Catalysed by methylenetetrahydrofolate reductase (NADH): TJEJU_3512.
  Acetate => Acetyl-CoA. ATP + Acetate + CoA <=> AMP + Diphosphate + Acetyl-CoA (R00235, EC 6.2.1.1). Catalysed by acetyl-CoA synthetase: acs (TJEJU_1619).

Modules complete in this genome
  Phosphate acetyltransferase-acetate kinase pathway, acetyl-CoA => acetate (M00579)
